Pyridoxal 5'-phosphate salvage in Streptomyces griseofuscus

Class: Cofactor metabolism. Proteins placed by automatic annotation (unreviewed entries).

Sub-pathway: pyridoxal 5'-phosphate from pyridoxine 5'-phosphate
Step 1 of 1: pyridoxal 5'-phosphate synthase (EC 1.4.3.5). Genes: pdxH (CQW44_24915, A0A3R8QEA4)
  pyridoxine 5'-phosphate + O2 = pyridoxal 5'-phosphate + H2O2 [RHEA:15149]
  pyridoxamine 5'-phosphate + O2 + H2O = pyridoxal 5'-phosphate + H2O2 + NH4(+) [RHEA:15817]
